EMBL GEMs Pseudonocardia asaccharolytica DSM 44247 NBRC 16224: Oxidative Phosphorylation
Organism: Pseudonocardia asaccharolytica DSM 44247 NBRC 16224
18 reactions and 48 genes.
The model file names no subsystems; reactions are grouped by the subsystem or pathway that their identifiers have in BiGG, VMH, KEGG or MetaCyc, so a group may be only a fragment of its pathway.

1. Glucose dehydrogenase (ubiquinone-8 as acceptor) (periplasm)
   Ubiquinone-8 [cytosol] + D-Glucose [periplasm] + H2O [periplasm] → Ubiquinol-8 [cytosol] + D-Gluconate [periplasm] + H+ [periplasm]
   Genes: WP_028930237.1

2. L-Lactate dehydrogenase (ubiquinone), EC 1.1.2.3
   L-Lactate + Ubiquinone-8 → Pyruvate + Ubiquinol-8  (cytosol)
   Genes: WP_028929499.1 or (WP_028932117.1 and WP_028932118.1 and WP_028932119.1)

3. Pyruvate oxidase
   H2O + Pyruvate + Ubiquinone-8 → Acetate + CO2 + Ubiquinol-8  (cytosol)
   Genes: WP_028931789.1

4. NADH2r
   H+ + NADH + Ubiquinone → NAD+ + Ubiquinol  (cytosol)
   Genes: WP_028929105.1 and WP_028929106.1 and WP_028929107.1 and WP_028929108.1 and WP_028929109.1 and WP_028929110.1 and WP_028929112.1 and WP_028929113.1 and WP_028929114.1 and WP_028929115.1 and WP_028929116.1 and WP_028929118.1 and WP_028929339.1 and WP_037055893.1

5. NADH dehydrogenase (ubiquinone-8 )
   H+ + NADH + Ubiquinone-8 → NAD+ + Ubiquinol-8  (cytosol)
   Genes: WP_051232259.1 or WP_051233010.1 or WP_084796138.1 or (WP_028929105.1 and WP_028929106.1 and WP_028929107.1 and WP_028929108.1 and WP_028929109.1 and WP_028929110.1 and WP_028929112.1 and WP_028929113.1 and WP_028929114.1 and WP_028929115.1 and WP_028929116.1 and WP_028929118.1 and WP_028929339.1 and WP_037055893.1)

6. NADPH Quinone Reductase (Ubiquinone-8)
   H+ + NADPH + Ubiquinone-8 → NADP+ + Ubiquinol-8  (cytosol)
   Genes: WP_028929991.1

7. NAD transhydrogenase, EC 1.6.1.3
   NAD+ + NADPH → NADH + NADP+  (cytosol)
   Genes: WP_084796023.1 or (WP_028929187.1 and WP_028929188.1 and WP_028929189.1)

8. Nitrate reductase (Ubiquinol-8)
   2 H+ [cytosol] + Nitrate [cytosol] + Ubiquinol-8 [cytosol] → H2O [cytosol] + Nitrite [cytosol] + Ubiquinone-8 [cytosol] + 2 H+ [extracellular space]
   Genes: WP_028931926.1 and WP_028931928.1 and WP_037057986.1 and WP_051233497.1

9. Nitrite Reductase (NADH), EC 1.7.1.4
   5 H+ + 3 NADH + Nitrite → 2 H2O + 3 NAD+ + Ammonium  (cytosol)
   Genes: WP_028929558.1 and WP_028929559.1 and WP_028930120.1

10. QRr
   H+ + NADPH + Ubiquinone → NADP+ + Ubiquinol  (cytosol)
   Genes: WP_028928790.1

11. Thioredoxin reductase (NADPH), EC 1.8.1.9
   H+ + NADPH + Oxidized thioredoxin → NADP+ + Reduced thioredoxin  (cytosol)
   Genes: WP_028928683.1 or WP_028928850.1 or WP_028930919.1 or WP_028931684.1 or WP_037057655.1

12. CYO1a
   2 H+ [cytosol] + 2 Ferricytochrome c [cytosol] + Ubiquinol [cytosol] → 2 H+ [extracellular space] + 2 Ferrocytochrome c C42H53FeN8O6S2 [cytosol] + Ubiquinone [cytosol]
   Genes: WP_028929375.1 and WP_028929376.1 and WP_028932096.1

13. CYO1b
   0.5 O2 + 2 Ferrocytochrome c C42H53FeN8O6S2 → H2O + 2 Ferricytochrome c  (cytosol)
   Genes: WP_028929377.1 and WP_028929992.1 and WP_028931600.1 and WP_084795651.1

14. Dimethyl sulfoxide reductase (Demethylmenaquinol 8)
   2-Demethylmenaquinol 8 [cytosol] + Dimethyl sulfoxide [extracellular space] → 2-Demethylmenaquinone 8 [cytosol] + Dimethyl sulfide [extracellular space] + H2O [extracellular space]

15. NADH dehydrogenase (demethylmenaquinone-8 & 0 protons)
   2-Demethylmenaquinone 8 + H+ + NADH → 2-Demethylmenaquinol 8 + NAD+  (cytosol)
   Genes: WP_051233010.1 or WP_084796138.1 or (WP_028929105.1 and WP_028929106.1 and WP_028929107.1 and WP_028929108.1 and WP_028929109.1 and WP_028929110.1 and WP_028929112.1 and WP_028929113.1 and WP_028929114.1 and WP_028929115.1 and WP_028929116.1 and WP_028929118.1 and WP_028929339.1 and WP_037055893.1)

16. L-Lactate dehydrogenase (menaquinone), EC 1.1.2.3
   L-Lactate + Menaquinone 8 → Menaquinol 8 + Pyruvate  (cytosol)
   Genes: WP_028929499.1 or (WP_028932117.1 and WP_028932118.1 and WP_028932119.1)

17. Nitrate reductase (Menaquinol-8)
   2 H+ [cytosol] + Menaquinol 8 [cytosol] + Nitrate [cytosol] → H2O [cytosol] + Menaquinone 8 [cytosol] + Nitrite [cytosol] + 2 H+ [extracellular space]
   Genes: WP_028931926.1 and WP_028931928.1 and WP_037057986.1 and WP_051233497.1

18. NADH dehydrogenase (menaquinone-8 & 0 protons)
   H+ + Menaquinone 8 + NADH → Menaquinol 8 + NAD+  (cytosol)
   Genes: WP_051233010.1 or WP_084796138.1 or (WP_028929105.1 and WP_028929106.1 and WP_028929107.1 and WP_028929108.1 and WP_028929109.1 and WP_028929110.1 and WP_028929112.1 and WP_028929113.1 and WP_028929114.1 and WP_028929115.1 and WP_028929116.1 and WP_028929118.1 and WP_028929339.1 and WP_037055893.1)